Solute transport > channels > CorA family > metal cation transporter (MRS/MGT)
Solanum lycopersicum, MapMan bin assignment (PLAZA 5.0)

Identifier: 24.3.3.1
Parent bin: Solute transport > channels > CorA family

Genes assigned to this bin (7):
LOC101245882, LOC101247864, LOC101257182, LOC101259511, LOC101261964, LOC101267022, LOC101267965
